Pathway: Protein export - Francisella frigiditurris
KEGG pathway frc03060
Organism: Francisella frigiditurris (Prokaryotes > Bacteria > other Gammaproteobacteria > Francisella)
Projected from a reference pathway through KEGG orthologs, so not all of it need apply to this organism.
Class: Genetic Information Processing > Folding, sorting and degradation

[Genes]
secY (KX01_155): preprotein translocase, SecY subunit [K03076]
secE (KX01_664): preprotein translocase, SecE subunit [K03073]
secG (KX01_341): preprotein translocase, SecG subunit [K03075]
secD (KX01_1218): export membrane protein SecD [K03072]
secF (KX01_1219): export membrane protein SecF [K03074]
yajC (KX01_1217): preprotein translocase, YajC subunit [K03210]
yidC (KX01_242): membrane protein insertase [K03217]
secA (KX01_1820): preprotein translocase, SecA subunit [K03070; EC 7.4.2.8]
secB (KX01_415): protein-export chaperone SecB [K03071]
secB (KX01_757): protein-export chaperone SecB [K03071]
ffh (KX01_1252): signal recognition particle protein [K03106; EC 3.6.5.4]
ftsY (KX01_636): signal recognition particle-docking protein FtsY [K03110]
lepB (KX01_1789): signal peptidase I [K03100; EC 3.4.21.89]
lspA (KX01_21): signal peptidase II [K03101; EC 3.4.23.36]
